Organism: Stutzerimonas stutzeri ATCC 17588 = LMG 11199. Proteins placed by automatic annotation (unreviewed entries).

Member. Genes: PSTAB_2405 (F8H214)
  apo-[aryl-carrier protein] + CoA = holo-[aryl-carrier protein] + adenosine 3',5'-bisphosphate + H(+) [RHEA:48404]
  apo-[peptidyl-carrier protein] + CoA = holo-[peptidyl-carrier protein] + adenosine 3',5'-bisphosphate + H(+) [RHEA:46228]

Pathway: enterobactin biosynthesis (siderophore biosynthesis) in Stutzerimonas stutzeri ATCC 17588 = LMG 11199.
